Pathway: Steroid biosynthesis - Nocardia mangyaensis
KEGG pathway nsl00100
Organism: Nocardia mangyaensis (Prokaryotes > Bacteria > Actinomycetota > Nocardia)
The steps and any description are KEGG's general ones. This genome's genes are matched to them by orthology.
Class: Metabolism > Lipid metabolism

Reactions
- Obtusifoliol => 4alpha-Methyl-5alpha-ergosta-8,14,24(28)-trien-3beta-ol. Obtusifoliol + 3 [Reduced NADPH---hemoprotein reductase] + 3 Oxygen <=> 4alpha-Methyl-5alpha-ergosta-8,14,24(28)-trien-3beta-ol + Formate + 3 [Oxidized NADPH---hemoprotein reductase] + 4 H2O (R05731, EC 1.14.14.154). Catalysed by sterol 14alpha-demethylase: BOX37_22000.
- Lanosterol => 4,4-Dimethyl-5alpha-cholesta-8,14,24-trien-3beta-ol. Lanosterol + 3 [Reduced NADPH---hemoprotein reductase] + 3 Oxygen <=> 4,4-Dimethyl-5alpha-cholesta-8,14,24-trien-3beta-ol + Formate + 3 [Oxidized NADPH---hemoprotein reductase] + 4 H2O (R05640, EC 1.14.14.154). Catalysed by sterol 14alpha-demethylase: BOX37_22000.
- Lanosterol => 4,4-Dimethyl-5alpha-cholesta-8,14,24-trien-3beta-ol. Lanosterol + 6 Reduced ferredoxin + 6 H+ + 3 Oxygen <=> 4,4-Dimethyl-5alpha-cholesta-8,14,24-trien-3beta-ol + Formate + 6 Oxidized ferredoxin + 4 H2O (R12323, EC 1.14.15.36). Catalysed by sterol 14alpha-demethylase: BOX37_22000.
